LPS lipid A biosynthesis in Pseudothauera rhizosphaerae

Class: Bacterial outer membrane biogenesis. Proteins placed by automatic annotation (unreviewed entries).

Member: UDP-N-acetylglucosamine diphosphorylase (EC 2.7.7.23); glucosamine-1-phosphate N-acetyltransferase (EC 2.3.1.157). Genes: glmU (E6O51_14880, A0A4S4AL34)
  N-acetyl-alpha-D-glucosamine 1-phosphate + UTP + H(+) = UDP-N-acetyl-alpha-D-glucosamine + diphosphate [RHEA:13509]
  alpha-D-glucosamine 1-phosphate + acetyl-CoA = N-acetyl-alpha-D-glucosamine 1-phosphate + CoA + H(+) [RHEA:13725]
Member: UDP-3-O-(3-hydroxymyristoyl)glucosamine N-acyltransferase (EC 2.3.1.191). Genes: lpxD (E6O51_05290, A0A4S4AUA7)
  a UDP-3-O-[(3R)-3-hydroxyacyl]-alpha-D-glucosamine + a (3R)-hydroxyacyl-[ACP] = a UDP-2-N,3-O-bis[(3R)-3-hydroxyacyl]-alpha-D-glucosamine + holo-[ACP] + H(+) [RHEA:53836]
Member: lipid-A-disaccharide synthase (EC 2.4.1.182). Genes: lpxB (E6O51_05305, A0A4S4AU66)
  a lipid X + a UDP-2-N,3-O-bis[(3R)-3-hydroxyacyl]-alpha-D-glucosamine = a lipid A disaccharide + UDP + H(+) [RHEA:67828]
